Yersinia ruckeri 17Y0163

Carbohydrate-active enzymes of this genome, by CAZy family (locus or protein name [GenBank protein]).
Taxonomy ID: 29486
Lineage: cellular organisms; Bacteria; Pseudomonadati; Pseudomonadota; Gammaproteobacteria; Enterobacterales; Yersiniaceae; Yersinia
Glycoside Hydrolases (GH) in 32 proteins; GlycosylTransferases (GT) in 36 proteins; Polysaccharide Lyases (PL) in 2 proteins; Carbohydrate Esterases (CE) in 3 proteins; Auxiliary Activitys (AA) in 2 proteins; Carbohydrate-Binding Modules (CBM) in 9 proteins

GH1 (2): LGL88_10085 [UIN06113.1]; LGL88_07130 [UIN08700.1]
GH2 (2): LGL88_06555 [UIN08599.1]; LGL88_12430 [UIN06549.1]
GH3 (1): LGL88_10200 (NagZ) [UIN06135.1]
GH4 (1): LGL88_00840 [UIN07576.1]
GH8 (1): LGL88_00395 (BcsZ) [UIN07488.1]
GH13 (1): LGL88_01925 (TreC) [UIN07768.1]
GH18 (1): LGL88_07050 [UIN08685.1]
GH20 (1): LGL88_11830 [UIN06440.1]
GH23 (5): LGL88_02855 (MltC) [UIN07934.1]; LGL88_14725 (SltY) [UIN06953.1]; LGL88_05875 [UIN08479.1]; LGL88_04105 (MltF) [UIN08161.1]; LGL88_07855 [UIN08837.1]
GH23+CBM50+CBM50 (1): LGL88_13440 (MltD) [UIN06726.1]
GH24 (4): LGL88_09280 [UIN05970.1]; LGL88_12135 [UIN06491.1]; LGL88_07585 [UIN08787.1]; LGL88_06410 [UIN09059.1]
GH73 (1): LGL88_06735 (FlgJ) [UIN08634.1]
GH77 (1): LGL88_00620 (MalQ) [UIN07532.1]
GH102 (1): LGL88_03385 (MltA) [UIN08033.1]
GH103 (1): LGL88_04995 (MltB) [UIN08317.1]
GH105 (1): LGL88_14940 [UIN06986.1]
GH154 (1): LGL88_14925 [UIN06983.1]
GH186 (1): LGL88_10380 [UIN06171.1]
GHnc (2): LGL88_13895 [UIN06799.1]; LGL88_10245 (MltG) [UIN06144.1]
GT2 (9): LGL88_16925 [UIN07324.1]; LGL88_12770 [UIN06607.1]; LGL88_07985 (ArnC) [UIN08860.1]; LGL88_00385 (BcsA) [UIN07487.1]; LGL88_08915 [UIN05906.1]; LGL88_12450 [UIN06552.1]; LGL88_05530 [UIN08418.1]; LGL88_10375 (MdoH) [UIN06170.1]; LGL88_00925 [UIN07591.1]
GT4 (2): LGL88_12705 [UIN06597.1]; LGL88_12760 [UIN06605.1]
GT5 (1): LGL88_00580 (GlgA) [UIN07524.1]
GT9 (4): LGL88_16910 (RfaF) [UIN07321.1]; LGL88_00920 [UIN07590.1]; LGL88_14905 (RfaQ) [UIN06979.1]; LGL88_16915 (RfaC) [UIN07322.1]
GT19 (1): LGL88_03545 (LpxB) [UIN08064.1]
GT26 (1): LGL88_16380 (RffM) [UIN07229.1]
GT28 (1): LGL88_14355 (MurG) [UIN06883.1]
GT30 (1): LGL88_16920 (WaaA) [UIN07323.1]
GT32 (1): LGL88_01560 [UIN07701.1]
GT35 (3): LGL88_00615 (MalP) [UIN07531.1]; LGL88_12480 [UIN06556.1]; LGL88_00585 (GlgP) [UIN07525.1]
GT44 (1): LGL88_08920 (fragment) [UIN05907.1]
GT51 (5): LGL88_02105 (MtgA) [UIN07803.1]; LGL88_00730 (MrcA) [UIN07554.1]; LGL88_04270 (PbpC) [UIN08194.1]; LGL88_14105 (MrcB) [UIN06837.1]; LGL88_00275 [UIN07467.1]
GT56 (1): LGL88_16390 [UIN07231.1]
GT83 (1): LGL88_08000 (ArnT) [UIN08863.1]
GT119 (2): LGL88_14360 (FtsW) [UIN06884.1]; LGL88_12325 (MrdB) [UIN06529.1]
GT120 (1): LGL88_16385 (WzyE) [UIN07230.1]
GT121 (1): LGL88_14900 [UIN06978.1]
PL8 (2): LGL88_15000 [UIN06998.1]; LGL88_15015 [UIN07001.1]
CE9 (2): LGL88_11860 (NagA) [UIN06445.1]; LGL88_14955 (NagA) [UIN06989.1]
CE11 (1): LGL88_14325 (LpxC) [UIN06877.1]
AA10 (1): LGL88_15790 [UIN09172.1]
AA10+CBM5 (1): LGL88_13745 (GbpA) [UIN06770.1]
CBM5+CBM5 (1): LGL88_16480 [UIN07248.1]
CBM34+GH13 (1): LGL88_13205 (MalZ) [UIN06686.1]
CBM48+GH13 (2): LGL88_00570 (GlgX) [UIN07522.1]; LGL88_00565 (GlgB) [UIN07521.1]
CBM50 (2): LGL88_13935 (NlpD) [UIN06807.1]; LGL88_09540 (MepM) [UIN06016.1]
CBM50+CBM50 (1): LGL88_15675 (AmiB) [UIN07110.1]